Glycolysis in Sulfuriferula multivorans

Class: Carbohydrate degradation. Proteins placed by automatic annotation (unreviewed entries).

Sub-pathway: D-glyceraldehyde 3-phosphate and glycerone phosphate from D-glucose
Step 2 of 4: glucose-6-phosphate isomerase (EC 5.3.1.9). Genes: pgi (SFMTTN_0357, A0A401JAH4)
  alpha-D-glucose 6-phosphate = beta-D-fructose 6-phosphate [RHEA:11816]
Step 3 of 4: diphosphate--fructose-6-phosphate 1-phosphotransferase (EC 2.7.1.90). Genes: pfp (SFMTTN_3373, A0A401JHT8)
  beta-D-fructose 6-phosphate + diphosphate = beta-D-fructose 1,6-bisphosphate + phosphate + H(+) [RHEA:13613]
Step 4 of 4: fructose-bisphosphate aldolase (EC 4.1.2.13). Genes: SFMTTN_3404 (A0A401K0K4), SFMTTN_3462 (A0A401K130)
  beta-D-fructose 1,6-bisphosphate = D-glyceraldehyde 3-phosphate + dihydroxyacetone phosphate [RHEA:14729]

Sub-pathway: D-glyceraldehyde 3-phosphate from glycerone phosphate
Step 1 of 1: triose-phosphate isomerase (EC 5.3.1.1). Genes: tpiA (SFMTTN_0457, A0A401JAR9)
  D-glyceraldehyde 3-phosphate = dihydroxyacetone phosphate [RHEA:18585]

Sub-pathway: pyruvate from D-glyceraldehyde 3-phosphate
Step 2 of 5: phosphoglycerate kinase (EC 2.7.2.3). Genes: pgk (SFMTTN_3460, A0A401JZ26)
  (2R)-3-phosphoglycerate + ATP = (2R)-3-phospho-glyceroyl phosphate + ADP [RHEA:14801]
Step 3 of 5: phosphoglycerate mutase (2,3-diphosphoglycerate-dependent) (EC 5.4.2.11); phosphoglycerate mutase (2,3-diphosphoglycerate-independent) (EC 5.4.2.12). Genes: gpmI (SFMTTN_3151, A0A401JH64)
  (2R)-2-phosphoglycerate = (2R)-3-phosphoglycerate [RHEA:15901]
Step 4 of 5: phosphopyruvate hydratase (EC 4.2.1.11). Genes: eno (SFMTTN_2381, A0A401JG17)
  (2R)-2-phosphoglycerate = phosphoenolpyruvate + H2O [RHEA:10164]
Step 5 of 5: pyruvate kinase (EC 2.7.1.40). Genes: SFMTTN_3461 (A0A401K0J3)
  pyruvate + ATP = phosphoenolpyruvate + ADP + H(+) [RHEA:18157]

Not placed at a step:
Other members. Genes: SFMTTN_3020 (A0A401JZV9)
